Organism: Phoenix dactylifera. Proteins placed by automatic annotation (unreviewed entries).

Member: phosphoenolpyruvate carboxykinase (ATP) (EC 4.1.1.49). Genes: LOC103703981 (A0A8B7BTZ9), LOC103704712 (A0A8B7BVM2), LOC103708389 (A0A8B7C4B9)
  oxaloacetate + ATP = phosphoenolpyruvate + ADP + CO2 [RHEA:18617]

Pathway: gluconeogenesis (carbohydrate biosynthesis) in Phoenix dactylifera.
